One subsystem of EMBL GEMs Tessaracoccus lapidicaptus IPBSL 7, a genome-scale metabolic model of Tessaracoccus lapidicaptus IPBSL 7: 10 reactions and 10 genes.
The model file names no subsystems; reactions are grouped by the subsystem or pathway that their identifiers have in BiGG, VMH, KEGG or MetaCyc, so a group may be only a fragment of its pathway.

reaction | equation | compartment | EC | gene rule | PMID
D-serine dehydrogenase | Nicotinamide adenine dinucleotide phosphate + D-Serine <-> 2-Aminomalonate semialdehyde + H+ + Nicotinamide adenine dinucleotide phosphate - reduced | cytosol | - | WP_068751535.1 | -
L-serine dehydrogenase | Nicotinamide adenine dinucleotide phosphate + L-Serine <-> 2-Aminomalonate semialdehyde + H+ + Nicotinamide adenine dinucleotide phosphate - reduced | cytosol | 1.1.1.276 | WP_068750190.1 or WP_068751535.1 | -
Phosphoglycerate dehydrogenase | 3-Phospho-D-glycerate + Nicotinamide adenine dinucleotide -> 3-Phosphohydroxypyruvate + H+ + Nicotinamide adenine dinucleotide - reduced | cytosol | 1.1.1.95 | WP_068751264.1 | -
Phosphoserine transaminase | 3-Phosphohydroxypyruvate + L-Glutamate -> 2-Oxoglutarate + O-Phospho-L-serine | cytosol | 2.6.1.52 | WP_068751505.1 | -
Phosphoserine phosphatase (L-serine) | H2O + O-Phospho-L-serine -> Phosphate + L-Serine | cytosol | 3.1.3.3 | WP_078919569.1 or WP_083196561.1 | -
Glycine hydroxymethyltransferase, reversible | L-Serine + 5,6,7,8-Tetrahydrofolate <-> Glycine + H2O + 5,10-Methylenetetrahydrofolate | cytosol | 2.1.2.1 | WP_078919758.1 | -
Glycine C-acetyltransferase | Acetyl-CoA + Glycine <-> L-2-Amino-3-oxobutanoate + Coenzyme A | cytosol | 2.3.1.37 | WP_068751654.1 | -
L-serine deaminase | L-Serine -> Ammonium + Pyruvate | cytosol | 4.3.1.19 | WP_068751417.1 | -
D-serine deaminase | D-Serine -> Ammonium + Pyruvate | cytosol | 4.3.1.18 | WP_068751417.1 | -
L-threonine dehydrogenase | Nicotinamide adenine dinucleotide + L-Threonine -> L-2-Amino-3-oxobutanoate + H+ + Nicotinamide adenine dinucleotide - reduced | cytosol | 1.1.1.103 | WP_068751653.1 | -

Subsystem: Glycine and Serine Metabolism